Organism: Punica granatum
Source: MapMan bin assignment (PLAZA 5.0)

Cytosolic glucanotransferase (1):
PGR142G3097

Cytosolic alpha-glucan phosphorylase (1):
PGR102G2405

MapMan bin: Carbohydrate metabolism > starch metabolism > degradation > maltose metabolism
Identifier: 3.2.3.5
Parent bin: Carbohydrate metabolism > starch metabolism > degradation
Child terms with annotated genes: Carbohydrate metabolism > starch metabolism > degradation > maltose metabolism > cytosolic glucanotransferase (DPE2) (1); Carbohydrate metabolism > starch metabolism > degradation > maltose metabolism > cytosolic alpha-glucan phosphorylase (1)
